A KEGG organism pathway
Organism: Anastrepha ludens (Mexican fruit fly) (Eukaryotes > Animals > Insects > Diptera)
Derived from the reference map by orthology, which does not show that the pathway is active here.

## Reaction sequence 1
Step 1: L-Glutamate => 4-Aminobutanoate. L-Glutamate <=> 4-Aminobutanoate + CO2 (R00261, EC 4.1.1.15). Catalysed by glutamate decarboxylase: Gad1 (128862580).
Step 2: 4-Aminobutanoate <=> Succinate semialdehyde. 4-Aminobutanoate + 2-Oxoglutarate <=> Succinate semialdehyde + L-Glutamate (R01648, EC 2.6.1.19). Catalysed by 4-aminobutyrate aminotransferase / (S)-3-amino-2-methylpropionate transaminase: Gabat (128860974).
Step 3: Succinate semialdehyde => Succinate. Succinate semialdehyde + NAD+ + H2O <=> Succinate + NADH + H+ (R00713, EC 1.2.1.24). Catalysed by succinate-semialdehyde dehydrogenase: 128859801, 128867215.

## Reaction sequence 2 (genes listed for only part of it)
Step 1: Acetyl-CoA <=> Acetoacetyl-CoA. 2 Acetyl-CoA <=> CoA + Acetoacetyl-CoA (R00238, EC 2.3.1.9). Catalysed by acetyl-CoA C-acetyltransferase: Acat1 (128856968), Acat2 (128862547), 128863806.
Step 2: Acetoacetyl-CoA + Acetyl-CoA => (S)-3-Hydroxy-3-methylglutaryl-CoA. (S)-3-Hydroxy-3-methylglutaryl-CoA + CoA <=> Acetyl-CoA + H2O + Acetoacetyl-CoA (R01978, EC 2.3.3.10). Catalysed by hydroxymethylglutaryl-CoA synthase: 128868739.
Step 3: (S)-3-Hydroxy-3-methylglutaryl-CoA => Acetoacetate + Acetyl-CoA. (S)-3-Hydroxy-3-methylglutaryl-CoA <=> Acetyl-CoA + Acetoacetate (R01360, EC 4.1.3.4). Catalysed by hydroxymethylglutaryl-CoA lyase: 128865031.
Step 4: Acetoacetate <=> (R)-3-Hydroxybutanoate. (R)-3-Hydroxybutanoate + NAD+ <=> Acetoacetate + NADH + H+ (R01361, EC 1.1.1.30). Catalysed by 3-hydroxybutyrate dehydrogenase: 128859169.
Step 5: From the product of step 3: Acetoacetate => Acetone. Reaction R01366. No gene is listed for this step.

## Further reactions
  Acetoacetate <=> Acetoacetyl-CoA. Succinyl-CoA + Acetoacetate <=> Succinate + Acetoacetyl-CoA (R00410, EC 2.8.3.5). Catalysed by 3-oxoacid CoA-transferase: SCOT (128859780).
  Butanoyl-CoA => Crotonoyl-CoA. Butanoyl-CoA + FAD <=> FADH2 + Crotonoyl-CoA (R01175, EC 1.3.8.1). Catalysed by butyryl-CoA dehydrogenase: Arc42 (128870163).
  Crotonoyl-CoA <=> (S)-3-Hydroxybutanoyl-CoA. (S)-3-Hydroxybutanoyl-CoA <=> Crotonoyl-CoA + H2O (R03026, EC 4.2.1.17). Catalysed by enoyl-CoA hydratase: Echs1 (128868647); enoyl-CoA hydratase / long-chain 3-hydroxyacyl-CoA dehydrogenase: Mtpalpha (128863057).
  2-Oxoglutarate => 2-Hydroxyglutarate. 2-Hydroxyglutarate + FAD <=> 2-Oxoglutarate + FADH2 (R03534, EC 1.1.99.2). Catalysed by 2-hydroxyglutarate dehydrogenase: L2HGDH (128863023).

The pathway described above: Butanoate metabolism - Anastrepha ludens (Mexican fruit fly)
KEGG pathway alud00650
Class: Metabolism > Carbohydrate metabolism

## Modules complete in this genome
  GABA (gamma-Aminobutyrate) shunt (M00027)
